Peroxisome - Microcebus murinus (gray mouse lemur)
KEGG pathway mmur04146
Organism: Microcebus murinus (gray mouse lemur) (Eukaryotes > Animals > Mammals > Primates)
Projected from a reference pathway through KEGG orthologs, so not all of it need apply to this organism.
Class: Cellular Processes > Transport and catabolism

[Interactions and regulation (reference wiring, genes placed by orthology)]
* PEX1 is linked to PEX6 (relation type not given).
* PEX6 is linked to PEX26 (relation type not given).
* PEX7 is linked to PEX5L/PEX5/105883692 [PEX5] (relation type not given).
* PEX5L/PEX5/105883692 [PEX5] is linked to PEX14 (relation type not given).
* PEX13 is linked to PEX14 (relation type not given).

[Genes]
* IDH1 (105864312): isocitrate dehydrogenase [NADP] cytoplasmic [K00031; EC 1.1.1.42]
* IDH2 (105870612): isocitrate dehydrogenase [NADP], mitochondrial [K00031; EC 1.1.1.42]
* XDH (105884462): xanthine dehydrogenase/oxidase [K00106; EC 1.17.1.4, 1.17.3.2]
* 105858882: acyl-CoA oxidase [K00232; EC 1.3.3.6]
* ACOX3 (105860240): peroxisomal acyl-coenzyme A oxidase 3 [K00232; EC 1.3.3.6]
* DDO (105864959): LOW QUALITY PROTEIN: D-aspartate oxidase [K00272; EC 1.4.3.1]
* DAO (105866990): D-amino-acid oxidase [K00273; EC 1.4.3.3]
* PIPOX (105857960): peroxisomal sarcosine oxidase [K00306; EC 1.5.3.1, 1.5.3.7]
* PAOX (105861485): N1-acetylpolyamine oxidase [K00308; EC 1.5.3.13]
* PHYH (105871998): phytanoyl-CoA hydroxylase [K00477; EC 1.14.11.18]
* CRAT (105875277): carnitine O-acetyltransferase [K00624; EC 2.3.1.7]
* GNPAT (105856447): dihydroxyacetone phosphate acyltransferase [K00649; EC 2.3.1.42]
* BAAT (105873759): bile acid-CoA:amino acid N-acyltransferase isoform X1 [K00659; EC 2.3.1.65, 3.1.2.27, 3.1.2.2]
* 105873760: acyl-coenzyme A amino acid N-acyltransferase 2-like isoform X1 [K00659; EC 2.3.1.65, 3.1.2.27, 3.1.2.2]
* AGPS (105883022): alkyldihydroxyacetonephosphate synthase [K00803; EC 2.5.1.26]
* AGXT (105866433): serine--pyruvate aminotransferase [K00830; EC 2.6.1.44, 2.6.1.45, 2.6.1.51]
* MVK (105866885): mevalonate kinase [K00869; EC 2.7.1.36]
* 105856642: malonyl-CoA decarboxylase [K01578; EC 4.1.1.9]
* MLYCD (105859472): malonyl-CoA decarboxylase [K01578; EC 4.1.1.9]
* HMGCL (105863443): hydroxymethylglutaryl-CoA lyase, mitochondrial isoform X1 [K01640; EC 4.1.3.4]
* HMGCLL1 (105880030): 3-hydroxymethyl-3-methylglutaryl-CoA lyase, cytoplasmic isoform X1 [K01640; EC 4.1.3.4]
* AMACR (105867778): alpha-methylacyl-CoA racemase [K01796; EC 5.1.99.4]
* ACSL3 (105858646): long-chain-fatty-acid--CoA ligase 3 [K01897; EC 6.2.1.3]
* ACSL4 (105863329): long-chain-fatty-acid--CoA ligase 4 isoform X1 [K01897; EC 6.2.1.3]
* ACSL6 (105870006): long-chain-fatty-acid--CoA ligase 6 [K01897; EC 6.2.1.3]
* ACSL5 (105875073): long-chain-fatty-acid--CoA ligase 5 isoform X1 [K01897; EC 6.2.1.3]
* ACSL1 (105882498): long-chain-fatty-acid--CoA ligase 1 isoform X1 [K01897; EC 6.2.1.3]
* NUDT12 (105854783): peroxisomal NADH pyrophosphatase NUDT12 [K03426; EC 3.6.1.22]
* NUDT13 (105870156): nucleoside diphosphate-linked moiety X motif 13 isoform X1 [K03426; EC 3.6.1.22]
* CAT (105866203): catalase [K03781; EC 1.11.1.6]
* SOD2 (105868607): superoxide dismutase, Fe-Mn family [K04564; EC 1.15.1.1]
* SOD1 (105880121): superoxide dismutase [Cu-Zn] [K04565; EC 1.15.1.1]
* ABCD1 (105867309): ATP-binding cassette, subfamily D (ALD), member 1 [K05675; EC 7.6.2.4]
* ABCD2 (105880998): ATP-binding cassette, subfamily D (ALD), member 2 [K05676; EC 7.6.2.4]
* ABCD3 (105885753): ATP-binding cassette, subfamily D (ALD), member 3 [K05677; EC 7.6.2.4]
* ABCD4 (105858662): ATP-binding cassette sub-family D member 4 isoform X1 [K05678; EC 7.6.2.8]
* CROT (105879364): carnitine O-octanoyltransferase [K05940; EC 2.3.1.137]
* PEX2 (105857066): peroxin-2 [K06664; EC 2.3.2.27, 2.3.2.36]
* ACAA1 (105866805): 3-ketoacyl-CoA thiolase, peroxisomal isoform X2 [K07513; EC 2.3.1.16]
* EHHADH (105863069): peroxisomal bifunctional enzyme [K07514; EC 4.2.1.17, 1.1.1.35, 5.3.3.8]
* PECR (105882612): peroxisomal trans-2-enoyl-CoA reductase [K07753; EC 1.3.1.38]
* EPHX2 (105877163): bifunctional epoxide hydrolase 2 [K08726; EC 3.3.2.10, 3.1.3.76]
* SLC27A2 (105870717): solute carrier family 27 (fatty acid transporter), member 2 [K08746; EC 6.2.1.-, 6.2.1.3]
* SCP2 (105877574): sterol carrier protein 2 [K08764; EC 2.3.1.176]
* ACOX2 (105884922): 3alpha,7alpha,12alpha-trihydroxy-5beta-cholestanoyl-CoA 24-hydroxylase [K10214; EC 1.17.99.3]
* 105866620: dehydrogenase/reductase SDR family member 4 [K11147; EC 1.1.-.-]
* PRDX5 (105878478): peroxiredoxin 5 [K11187; EC 1.11.1.24]
* HAO1 (105866058): hydroxyacid oxidase 1 [K11517; EC 1.1.3.15]
* HAO2 (105869785): hydroxyacid oxidase 2 [K11517; EC 1.1.3.15]
* ACOT8 (105859259): acyl-CoA thioesterase 8 [K11992; EC 3.1.2.27]
* HACL1 (105872704): 2-hydroxyacyl-CoA lyase [K12261; EC 4.1.2.63]
* HSD17B4 (105872240): (3R)-3-hydroxyacyl-CoA dehydrogenase / 3a,7a,12a-trihydroxy-5b-cholest-24-enoyl-CoA hydratase / enoyl-CoA hydratase 2 [K12405; EC 1.1.1.-, 4.2.1.107, 4.2.1.119]
* ECH1 (105876816): Delta3,5-Delta2,4-dienoyl-CoA isomerase [K12663; EC 5.3.3.21]
* DECR2 (105856269): 2,4-dienoyl-CoA reductase [(3E)-enoyl-CoA-producing], peroxisomal [K13237; EC 1.3.1.124]
* ECI2 (105873470): Delta3-Delta2-enoyl-CoA isomerase [K13239; EC 5.3.3.8]
* NOS2 (105857991): nitric oxide synthase, inducible isoform X1 [K13241; EC 1.14.13.39]
* PMVK (105873195): phosphomevalonate kinase [K13273; EC 2.7.4.2]
* PRDX1 (105877470): peroxiredoxin 1 [K13279; EC 1.11.1.24]
* GSTK1 (105873288): glutathione S-transferase kappa 1 [K13299; EC 2.5.1.18]
* 105858783: peroxin-16 [K13335]
* PEX16 (105885699): peroxin-16 [K13335]
* PEX3 (105873528): peroxisomal biogenesis factor 3 isoform X1 [K13336]
* PEX19 (105862680): peroxin-19 [K13337]
* PEX1 (105879403): peroxisome biogenesis factor 1 isoform X1 [K13338; EC 3.6.4.-]
* PEX6 (105875832): peroxisome biogenesis factor 6 isoform X1 [K13339; EC 3.6.4.-]
* PEX26 (105861856): peroxin-26 [K13340]
* PEX7 (105857226): peroxin-7 [K13341]
* PEX5L (105855811): PEX5-related protein isoform X1 [K13342]
* PEX5 (105869077): peroxisomal biogenesis factor 5 isoform X1 [K13342]
* 105883692: peroxisomal targeting signal 1 receptor-like isoform X1 [K13342]
* PEX14 (105886051): peroxisomal membrane protein PEX14 [K13343]
* PEX13 (105871482): peroxin-13 [K13344]
* PEX12 (105883747): peroxin-12 [K13345]
* PEX10 (105877687): peroxin-10 [K13346; EC 2.3.2.27]
* PXMP2 (105861818): peroxisomal membrane protein 2 [K13347]
* MPV17L2 (105855025): protein Mpv17 [K13348]
* MPV17 (105884405): protein Mpv17 [K13348]
* MPV17L (105885287): Mpv17-like protein [K13349]
* 105865341: peroxisomal membrane protein 4 [K13350]
* PXMP4 (105866013): peroxisomal membrane protein 4 [K13350]
* PEX11B (105869832): peroxin-11B [K13352]
* PEX11G (105885629): peroxin-11C [K13353]
* SLC25A17 (105858550): solute carrier family 25 (peroxisomal adenine nucleotide transporter), member 17 [K13354]
* NUDT19 (105876989): acyl-coenzyme A diphosphatase NUDT19, mitochondrial [K13355; EC 3.6.1.77]
* FAR2 (105861989): alcohol-forming fatty acyl-CoA reductase [K13356; EC 1.2.1.84]
* FAR1 (105880003): alcohol-forming fatty acyl-CoA reductase [K13356; EC 1.2.1.84]
* NUDT7 (105875471): peroxisomal coenzyme A diphosphatase NUDT7 [K17879; EC 3.6.1.77]
